MapMan bin: Cell wall organisation > pectin > modification and degradation > pectin acetylation > polysaccharide O-acetyltransferase (TBR)
Species: Chenopodium quinoa
Database: MapMan bin assignment (MapMan store resource 546)
Identifier: 21.3.5.4.2
Parent bin: Cell wall organisation > pectin > modification and degradation > pectin acetylation

Genes assigned to this bin (13):
- aur62000040-ra
- aur62005418-ra
- aur62011798-ra
- aur62014082-ra
- aur62015348-ra
- aur62016144-ra
- aur62019210-ra
- aur62024645-ra
- aur62027393-ra
- aur62031307-ra
- aur62042950-ra
- aur62042951-ra
- aur62043730-ra
